158841.3 (emmamglass/ProbioticsAndWomensHealth): Limonene and pinene degradation
Organism: Leminorella richardii
6 reactions and 6 genes.
The model file names no subsystems; reactions are grouped by the subsystem or pathway that their identifiers have in BiGG, VMH, KEGG or MetaCyc, so a group may be only a fragment of its pathway.
The model names genes by KEGG entries, such as lmoi:VV02_16325. These are probably homologs, not this organism's own genes.

- (4S,7R)-4-Isopropenyl-7-methyl-2-oxo-oxepanone + H2O => (3S)-6-Hydroxy-3-isopropenyl-heptanoate + H+ in the cytosol. 4-isopropenyl-7-methyloxepan-2-one lactonohydrolase (EC 3.1.1.83), encoded by lmoi:VV02_16325 or aid:CTZ23_00565 or lmoi:VV02_08280 or kphy:AOZ06_24390.
- (+)-Limonene + NADPH + O2 + H+ => Limonene oxide + H2O + NADP in the cytosol. limonene,NADPH:oxygen oxidoreductase (EC 1.14.13.107), encoded by amyb:BKN51_26440.
- Limonene + NADH + O2 + H+ => (4S)-Limonene-1,2-epoxide + H2O + NAD in the cytosol. (S)-limonene,NADH:oxygen oxidoreductase (EC 1.14.13.107), encoded by amyb:BKN51_26440.
- NADH + O2 + H+ + (+)-Limonene => H2O + NAD + Limonene oxide in the cytosol. Limonene 1,2-Monooxygenase (EC 1.14.13.107), encoded by amyb:BKN51_26440.
- NADPH + O2 + H+ + Limonene => H2O + NADP + (4S)-Limonene-1,2-epoxide in the cytosol. (S)-limonene,NADPH:oxygen oxidoreductase (EC 1.14.13.107), encoded by amyb:BKN51_26440.
- Perillyl alcohol + NAD <=> Perillaldehyde + NADH + H+ in the cytosol. Perillyl-alcohol:NAD+ oxidoreductase (EC 1.1.1.144), encoded by ag:AAC25032.